A KEGG organism pathway
Organism: Eikenella corrodens (Prokaryotes > Bacteria > Betaproteobacteria > Eikenella)
Projected from a reference pathway through KEGG orthologs, so not all of it need apply to this organism.

Reactions
L-Arginine <=> D-Arginine (R00567, EC 5.1.1.10). Catalysed by amino-acid racemase: ygeA_2 (SAMEA4412678_1968).
L-Alanine <=> D-Alanine (R00401, EC 5.1.1.1). Catalysed by alanine racemase: dadX (SAMEA4412678_1669).
D-Alanine => D-Alanyl-D-alanine. ATP + 2 D-Alanine <=> ADP + Orthophosphate + D-Alanyl-D-alanine (R01150, EC 6.3.2.4). Catalysed by D-alanine-D-alanine ligase: ddlB (SAMEA4412678_0471).
L-Glutamine <=> D-Glutamine (R00579, EC 5.1.1.10). Catalysed by amino-acid racemase: ygeA_2.
D-Glutamate => UDP-N-acetylmuramoyl-L-alanyl-D-glutamate. ATP + UDP-N-acetylmuramoyl-L-alanine + D-Glutamate <=> ADP + Orthophosphate + UDP-N-acetylmuramoyl-L-alanyl-D-glutamate (R02783, EC 6.3.2.9). Catalysed by UDP-N-acetylmuramoylalanine--D-glutamate ligase: murD (SAMEA4412678_0479).
L-Glutamate <=> D-Glutamate (R00260, EC 5.1.1.3). Catalysed by glutamate racemase: racE (SAMEA4412678_1750).
L-Serine <=> D-Serine (R00589, EC 5.1.1.10). Catalysed by amino-acid racemase: ygeA_2.
L-Ornithine <=> D-Ornithine (R00672, EC 5.1.1.10). Catalysed by amino-acid racemase: ygeA_2.
L-Cysteine <=> D-Cysteine (R00903, EC 5.1.1.10). Catalysed by amino-acid racemase: ygeA_2.
LL-2,6-Diaminoheptanedioate <=> meso-2,6-Diaminoheptanedioate (R02735, EC 5.1.1.7). Catalysed by diaminopimelate epimerase: dapF (SAMEA4412678_0456).
L-Lysine <=> D-Lysine (R00460, EC 5.1.1.10). Catalysed by amino-acid racemase: ygeA_2.

This pathway is D-Amino acid metabolism - Eikenella corrodens.
KEGG pathway ecor00470
Class: Metabolism > Metabolism of other amino acids
